L-asparagine biosynthesis in Eolophus roseicapilla

Class: Amino-acid biosynthesis. Proteins placed by automatic annotation (unreviewed entries).

Sub-pathway: L-asparagine from L-aspartate (L-Gln route)
Step 1 of 1: asparagine synthase (glutamine-hydrolyzing) (EC 6.3.5.4). Genes: Asns (EOLROS_R06903, A0A851Y2W5)
  L-aspartate + L-glutamine + ATP + H2O = L-asparagine + L-glutamate + AMP + diphosphate + H(+) [RHEA:12228]
